PpGpp biosynthesis in Salinibacillus kushneri

Class: Purine metabolism. Proteins placed by automatic annotation (unreviewed entries).

Sub-pathway: ppGpp from GTP
Step 1 of 2: GTP diphosphokinase (EC 2.7.6.5). Genes: SAMN05421676_106258 (A0A1I0GA40)
  GTP + ATP = guanosine 3'-diphosphate 5'-triphosphate + AMP [RHEA:22088]

Not placed at a step:
Other members. Genes: SAMN05421676_11513 (A0A1I0J060)
